MapMan bin: Multi-process regulation > ppGpp (hyperphosphorylated guanylate) signalling
Species: Oryza sativa ssp. japonica
Database: MapMan bin assignment (PLAZA 5.0)
Identifier: 27.13
Parent bin: Multi-process regulation
Child terms with annotated genes: Multi-process regulation > ppGpp (hyperphosphorylated guanylate) signalling > ppGpp synthetase (CRSH) (3); Multi-process regulation > ppGpp (hyperphosphorylated guanylate) signalling > bifunctional ppGpp synthetase and hydrolase (RSH) (2); Multi-process regulation > ppGpp (hyperphosphorylated guanylate) signalling > ppGpp hydrolase (RSH1) (1)

Multi-process regulation > ppGpp (hyperphosphorylated guanylate) signalling > ppGpp synthetase (CRSH) (3):
- LOC4337888 (probable GTP diphosphokinase CRSH1, chloroplastic)
- LOC4337890 (probable GTP diphosphokinase CRSH2, chloroplastic)
- LOC9270381 (probable GTP diphosphokinase CRSH3, chloroplastic)

Multi-process regulation > ppGpp (hyperphosphorylated guanylate) signalling > bifunctional ppGpp synthetase and hydrolase (RSH) (2):
LOC4347182 LOC4345756

Multi-process regulation > ppGpp (hyperphosphorylated guanylate) signalling > ppGpp hydrolase (RSH1) (1):
- LOC4332791 (putative GTP diphosphokinase RSH1, chloroplastic)
